A KEGG organism pathway
Organism: Bacillus mojavensis (Prokaryotes > Bacteria > Bacilli > Bacillus)
Genes are placed on KEGG's reference pathway by orthology. The organism may not use every step.

[Reaction sequence 1]
Step 1: D-Glucose 1-phosphate => dTDP-glucose. dTTP + D-Glucose 1-phosphate <=> Diphosphate + dTDP-glucose (R02328, EC 2.7.7.24). Catalysed by glucose-1-phosphate thymidylyltransferase: spsI (HC660_36930).
Step 2: dTDP-glucose => dTDP-4-oxo-6-deoxy-D-glucose. dTDP-glucose <=> dTDP-4-oxo-6-deoxy-D-glucose + H2O (R06513, EC 4.2.1.46). Catalysed by dTDP-glucose 4,6-dehydratase: spsJ (HC660_36920).
Step 3: dTDP-4-oxo-6-deoxy-D-glucose <=> dTDP-4-dehydro-beta-L-rhamnose (R06514, EC 5.1.3.13). Catalysed by dTDP-4-dehydrorhamnose 3,5-epimerase: spsL (HC660_36900).
Step 4: dTDP-4-dehydro-beta-L-rhamnose => dTDP-L-rhamnose. dTDP-L-rhamnose + NADP+ <=> dTDP-4-dehydro-beta-L-rhamnose + NADPH + H+ (R02777, EC 1.1.1.133). Catalysed by dTDP-4-dehydrorhamnose reductase: spsK (HC660_36910).

This pathway is Polyketide sugar unit biosynthesis - Bacillus mojavensis.
KEGG pathway bmoj00523
Class: Metabolism > Metabolism of terpenoids and polyketides

[Modules complete in this genome]
- dTDP-L-Rha biosynthesis, Glc-1P => dTDP-L-Rha (M00793)
